Organism: Homo sapiens
Category: Drug Action

## Summary
Isoetharine is a selective beta-2 adrenergic agonist used as a bronchodilator. This is a fast acting drug offering relief of bronchospasm for the treatment of emphysema, bronchitis, and asthma. Isoetharine is inhaled and acts by activating adenylyl cyclase to increase cAMP levels and subsequently relaxes bronchial smooth muscle. The result of taking this drug is relaxation of the bronchial smooth muscles causing bronchodilaton and increased airflow. Once isoetharine is administered and it binds to the beta-2 adrenergic receptor, the G protein signalling cascade begins. The alpha and beta/gamma subunits of the G protein separate and GDP is replaced with GTP on the alpha subunit. This alpha subunit then activates adenylyl cyclase which converts ATP to cAMP. cAMP then activates protein kinase A (PKA) which in turn phosphorylates targets and inhibits MLCK through decreased calcium levels causing muscle relaxation. PKA can phosphorylate certain Gq-coupled receptors as well as phospholipase C (PLC) and thereby inhibit G protein-coupled receptor (GPCR) -PLC-mediated phosphoinositide (PI) generation, and thus calcium flux. PKA phosphorylates the inositol 1,4,5-trisphosphate (IP3) receptor to reduce its affinity for IP3 and further limit calcium mobilization. PKA phosphorylates myosin light chain kinase (MLCK) and decreases its affinity to calcium calmodulin, thus reducing activity and myosin light chain (MLC) phosphorylation. PKA also phosphorylates KCa++ channels in ASM, increasing their open-state probability (and therefore K+ efflux) and promoting hyperpolarization. Since myosine light chain kinase is not activated, Serine/threonine-protein phosphatase continues to dephosphorylate myosin LC-P, and more cannot be synthesized so myosin remains unbound from actin causing muscle relaxation. This relaxation of the smooth muscles in the lungs causes the bronchial airways to relax which causes bronchodilation, making it easier to breathe. The result of taking this drug is relaxation of the bronchial smooth muscles causing bronchodilaton and increased airflow. Isoetharine has also been shown to stimulate beta-1 receptors in some patients, causing cardiac and CNS side effects. Some side effects of using isoetharine may include dizziness, nervousness, tremor, and headache.

## Reactions among these elements
1. Guanosine triphosphate => Guanosine diphosphate; catalysed by Guanine nucleotide-binding protein alpha-beta-gamma (GNAS, GNGT1, GNB1)

## Proteins
Myosin light chain kinase, smooth muscle (MYLK, Q15746); Adenylate cyclase type 9 (ADCY9, O60503); Beta-2 adrenergic receptor (ADRB2, P07550); Myosin light chain 3 (MYL3, P08590); Inositol 1,4,5-trisphosphate receptor type 1 (ITPR1, Q14643); Voltage-dependent L-type calcium channel subunit beta-1 (CACNB1, Q02641); Voltage-dependent L-type calcium channel subunit alpha-1C (CACNA1C, Q13936); Intermediate conductance calcium-activated potassium channel protein 4 (KCNN4, O15554); Guanine nucleotide-binding protein G(I)/G(S)/G(T) subunit beta-1 (GNB1, P62873); Guanine nucleotide-binding protein G(I)/G(S)/G(O) subunit gamma-12 (GNG12, Q9UBI6); Voltage-dependent calcium channel subunit alpha-2/delta-1 (CACNA2D1, P54289); Calmodulin; Phospholipase; Kinase

## Genes in the diagram
PRKAR1A, PRKAR2A, PRKCA, PPP1CB, CALM1, PLCB1, GNAS

## Compounds and other labels in the diagram
Calcium; diacylglycerol; Guanosine diphosphate; Guanosine triphosphate; Guanosine triphosphate adenosine; Inhibition; Inositol 1,4,5-trisphosphate; Isoetharine; Magnesium; Manganese; Phosphate; Phosphatidylinositol 4,5-bisphosphate; Potassium; Protein; Triphosphate

## References
PMID 29126136, PMID 12648290, PMID 2877432, PMID 3417683, PMID 3357795, PMID 2789520, PMID 10198165, PMID 8575746, PMID 9160829, PMID 6385987, PMID 7925473, PMID 12508121, PMID 2843813

Pathway: Isoetharine Action Pathway (SMP0126101, PW127680)